A KEGG organism pathway
Organism: Tsukamurella paurometabola (Prokaryotes > Bacteria > Actinomycetota > Tsukamurella)
Projected from a reference pathway through KEGG orthologs, so not all of it need apply to this organism.

[Reactions]
- Dolichyl phosphate D-mannose + [Protein]-L-serine => (Man)1 (Ser/Thr)1. Dolichyl phosphate D-mannose + [Protein]-L-serine <=> Dolichyl phosphate + G13027 (R07620, EC 2.4.1.109). Catalysed by dolichyl-phosphate-mannose-protein mannosyltransferase: Tpau_3241.

Name of this pathway: Mannose type O-glycan biosynthesis - Tsukamurella paurometabola
KEGG pathway tpr00515
Class: Metabolism > Glycan biosynthesis and metabolism
